A KEGG organism pathway
Organism: Salipiger profundus (Prokaryotes > Bacteria > Alphaproteobacteria > Salipiger)
Projected from a reference pathway through KEGG orthologs, so not all of it need apply to this organism.

## Reactions
* Geranylgeranyl diphosphate => Prephytoene diphosphate. 2 Geranylgeranyl diphosphate <=> Diphosphate + Prephytoene diphosphate (R02065, EC 2.5.1.32). Catalysed by 15-cis-phytoene synthase: Ga0080559_TMP3498.
* Prephytoene diphosphate => 15-cis-Phytoene. Prephytoene diphosphate <=> Diphosphate + 15-cis-Phytoene (R04218, EC 2.5.1.32). Catalysed by 15-cis-phytoene synthase: Ga0080559_TMP3498.
* Prephytoene diphosphate => 15-cis-Phytoene. Prephytoene diphosphate <=> all-trans-Phytoene + Diphosphate (R07270, EC 2.5.1.32). Catalysed by 15-cis-phytoene synthase: Ga0080559_TMP3498.

This pathway is Carotenoid biosynthesis - Salipiger profundus.
KEGG pathway tpro00906
Class: Metabolism > Metabolism of terpenoids and polyketides
